EMBL GEMs Gordonia malaquae NBRC 108250: Membrane Lipid Metabolism
Organism: Gordonia malaquae NBRC 108250
45 reactions and 26 genes.
The model file names no subsystems; reactions are grouped by the subsystem or pathway that their identifiers have in BiGG, VMH, KEGG or MetaCyc, so a group may be only a fragment of its pathway.

reaction | equation | compartment | EC | gene rule | PMID
Acetyl-CoA acyltransferase (hexadecanoyl-CoA), (r) | 3-Oxooctadecanoyl-CoA + CoA ⇌ Acetyl-CoA + Palmitoyl-CoA (n-C16:0CoA) | cytosol | - | WP_006897083.1 or WP_008376774.1 or WP_008379327.1 or WP_040519545.1 | -
Acetyl-CoA C-acetyltransferase | 2 Acetyl-CoA ⇌ Acetoacetyl-CoA + CoA | cytosol | 2.3.1.9 | WP_006897083.1 or WP_008376134.1 or WP_008376333.1 or WP_008376774.1 or WP_008378768.1 or WP_008379327.1 or WP_008380384.1 or WP_040519545.1 | -
3-hydroxyacyl-CoA dehydrogenase (acetoacetyl-CoA) | Acetoacetyl-CoA + H+ + NADH ⇌ (S)-3-Hydroxybutanoyl-CoA + NAD+ | cytosol | 1.1.1.35 | WP_008379633.1 | -
3-hydroxyacyl-CoA dehydratase (3-hydroxybutanoyl-CoA) | (S)-3-Hydroxybutanoyl-CoA ⇌ Crotonoyl-CoA + H2O | cytosol | 4.2.1.55 | WP_008376352.1 or WP_008378160.1 or WP_008378322.1 or WP_008378630.1 or WP_008378877.1 or WP_081604339.1 | -
Acyl-CoA dehydrogenase (butanoyl-CoA) | Butanoyl-CoA + FAD ⇌ Crotonoyl-CoA + FADH2 | cytosol | 1.3.99.3 | WP_008376339.1 or WP_008377191.1 or WP_008377421.1 or WP_008378285.1 or WP_008379444.1 or WP_008379598.1 or WP_008380386.1 | -
3-hydroxyacyl-CoA dehydrogenase (acetoacetyl-CoA) | (S)-3-Hydroxybutanoyl-CoA + NAD+ → Acetoacetyl-CoA + H+ + NADH | cytosol | 1.1.1.35 | WP_040519586.1 | -
3-ketoacyl-CoA thiolase | Acetoacetyl-CoA + CoA → 2 Acetyl-CoA | cytosol | 2.3.1.9 | WP_008376774.1 or WP_040519545.1 | -
Acetyl-CoA C-acyltransferase (butanoyl-CoA) (r) | Acetyl-CoA + Butanoyl-CoA ⇌ 3-Oxohexanoyl-CoA + CoA | cytosol | 2.3.1.9 | WP_006897083.1 or WP_008376134.1 or WP_008376774.1 or WP_008379327.1 or WP_008380384.1 or WP_040519545.1 | -
3-hydroxyacyl-CoA dehydrogenase (3-oxohexanoyl-CoA) | 3-Oxohexanoyl-CoA + H+ + NADH ⇌ (S)-3-Hydroxyhexanoyl-CoA + NAD+ | cytosol | 1.1.1.35 | WP_008379633.1 | -
3-hydroxyacyl-CoA dehydratase (3-hydroxyhexanoyl-CoA) | (S)-3-Hydroxyhexanoyl-CoA ⇌ H2O + Trans-Hex-2-enoyl-CoA | cytosol | 4.2.1.74 | WP_008376352.1 or WP_008377407.1 or WP_008378160.1 or WP_008378322.1 or WP_008378630.1 or WP_008378877.1 or WP_008380761.1 or WP_081604339.1 | -
Acyl-CoA dehydrogenase (hexanoyl-CoA) | FAD + Hexanoyl-CoA (n-C6:0CoA) ⇌ FADH2 + Trans-Hex-2-enoyl-CoA | cytosol | 1.3.99.3 | WP_008376339.1 or WP_008377191.1 or WP_008377421.1 or WP_008378285.1 or WP_008379444.1 or WP_008379598.1 or WP_008380386.1 | -
3-hydroxyacyl-CoA dehydrogenase (3-oxohexanoyl-CoA) | (S)-3-Hydroxyhexanoyl-CoA + NAD+ → 3-Oxohexanoyl-CoA + H+ + NADH | cytosol | 1.1.1.35 | WP_040519586.1 | -
Acetyl-CoA C-acyltransferase (hexanoyl-CoA) (r) | Acetyl-CoA + Hexanoyl-CoA (n-C6:0CoA) ⇌ 3-Oxooctanoyl-CoA + CoA | cytosol | 2.3.1.9 | WP_006897083.1 or WP_008376134.1 or WP_008376774.1 or WP_008379327.1 or WP_040519545.1 | -
3-hydroxyacyl-CoA dehydrogenase (3-oxooctanoyl-CoA) | 3-Oxooctanoyl-CoA + H+ + NADH ⇌ (S)-3-Hydroxyoctanoyl-CoA + NAD+ | cytosol | 1.1.1.35 | WP_008379633.1 | -
3-hydroxyacyl-CoA dehydratase (3-hydroxyoctanoyl-CoA) | (S)-3-Hydroxyoctanoyl-CoA ⇌ H2O + Trans-Oct-2-enoyl-CoA | cytosol | 4.2.1.74 | WP_008376352.1 or WP_008377407.1 or WP_008378160.1 or WP_008378322.1 or WP_008378630.1 or WP_008378877.1 or WP_008380761.1 or WP_081604339.1 | -
Acyl-CoA dehydrogenase (octanoyl-CoA) | FAD + Octanoyl-CoA (n-C8:0CoA) ⇌ FADH2 + Trans-Oct-2-enoyl-CoA | cytosol | 1.3.99.3 | WP_008376339.1 or WP_008377191.1 or WP_008377421.1 or WP_008379444.1 or WP_008379598.1 or WP_008380386.1 | -
3-hydroxyacyl-CoA dehydrogenase (3-oxooctanoyl-CoA) | (S)-3-Hydroxyoctanoyl-CoA + NAD+ → 3-Oxooctanoyl-CoA + H+ + NADH | cytosol | 1.1.1.35 | WP_040519586.1 | -
Acetyl-CoA C-acyltransferase (octanoyl-CoA) (r) | Acetyl-CoA + Octanoyl-CoA (n-C8:0CoA) ⇌ 3-Oxodecanoyl-CoA + CoA | cytosol | 2.3.1.9 | WP_006897083.1 or WP_008376134.1 or WP_008376774.1 or WP_008379327.1 or WP_040519545.1 | -
3-hydroxyacyl-CoA dehydrogenase (3-oxodecanoyl-CoA) | 3-Oxodecanoyl-CoA + H+ + NADH ⇌ (S)-3-Hydroxydecanoyl-CoA + NAD+ | cytosol | 1.1.1.35 | WP_008379633.1 | -
3-hydroxyacyl-CoA dehydratase (3-hydroxydecanoyl-CoA) | (S)-3-Hydroxydecanoyl-CoA ⇌ Trans-Dec-2-enoyl-CoA + H2O | cytosol | 4.2.1.74 | WP_008376352.1 or WP_008377407.1 or WP_008378160.1 or WP_008378322.1 or WP_008378630.1 or WP_008378877.1 or WP_008380761.1 or WP_081604339.1 | -
Acyl-CoA dehydrogenase (decanoyl-CoA) | Decanoyl-CoA (n-C10:0CoA) + FAD ⇌ Trans-Dec-2-enoyl-CoA + FADH2 | cytosol | 1.3.99.3 | WP_008376339.1 or WP_008377191.1 or WP_008377421.1 or WP_008379444.1 or WP_008379598.1 or WP_008380386.1 | -
3-hydroxyacyl-CoA dehydrogenase (3-oxodecanoyl-CoA) | (S)-3-Hydroxydecanoyl-CoA + NAD+ → 3-Oxodecanoyl-CoA + H+ + NADH | cytosol | 1.1.1.35 | WP_040519586.1 | -
Acetyl-CoA C-acyltransferase (dodecanoyl-CoA) (r) | Acetyl-CoA + Dodecanoyl-CoA (n-C12:0CoA) ⇌ 3-Oxotetradecanoyl-CoA + CoA | cytosol | 2.3.1.9 | WP_006897083.1 or WP_008376134.1 or WP_008376774.1 or WP_008379327.1 or WP_040519545.1 | -
3-hydroxyacyl-CoA dehydrogenase (3-oxotetradecanoyl-CoA) | 3-Oxotetradecanoyl-CoA + H+ + NADH ⇌ (S)-3-Hydroxytetradecanoyl-CoA + NAD+ | cytosol | 1.1.1.35 | WP_008379633.1 | -
3-hydroxyacyl-CoA dehydratase (3-hydroxytetradecanoyl-CoA) | (S)-3-Hydroxytetradecanoyl-CoA ⇌ H2O + Trans-Tetradec-2-enoyl-CoA | cytosol | 4.2.1.74 | WP_008376352.1 or WP_008377407.1 or WP_008378160.1 or WP_008378322.1 or WP_008378630.1 or WP_008378877.1 or WP_008380761.1 or WP_081604339.1 | -
Acyl-CoA dehydrogenase (tetradecanoyl-CoA) | FAD + Tetradecanoyl-CoA (n-C14:0CoA) ⇌ FADH2 + Trans-Tetradec-2-enoyl-CoA | cytosol | 1.3.99.3 | WP_008376339.1 or WP_008377191.1 or WP_008377421.1 or WP_008379444.1 or WP_008379598.1 or WP_008380386.1 | -
3-cis-2-trans-enoyl-CoA isomerase | Tetradecenoyl-CoA (n-C14:1CoA) ⇌ Trans-Tetradec-2-enoyl-CoA | cytosol | 5.3.3.8 | WP_008376352.1 or WP_008378160.1 or WP_008378322.1 or WP_008378630.1 or WP_008378877.1 or WP_081604339.1 | -
3-hydroxyacyl-CoA dehydrogenase (3-oxotetradecanoyl-CoA) | (S)-3-Hydroxytetradecanoyl-CoA + NAD+ → 3-Oxotetradecanoyl-CoA + H+ + NADH | cytosol | 1.1.1.35 | WP_040519586.1 | -
Acetyl-CoA C-acyltransferase (tetradecanoyl-CoA) (r) | Acetyl-CoA + Tetradecanoyl-CoA (n-C14:0CoA) ⇌ 3-Oxohexadecanoyl-CoA + CoA | cytosol | 2.3.1.9 | WP_006897083.1 or WP_008376134.1 or WP_008376774.1 or WP_008379327.1 or WP_040519545.1 | -
3-hydroxyacyl-CoA dehydrogenase (3-oxohexadecanoyl-CoA) | 3-Oxohexadecanoyl-CoA + H+ + NADH ⇌ (S)-3-Hydroxyhexadecanoyl-CoA + NAD+ | cytosol | 1.1.1.35 | WP_008379633.1 | -
3-hydroxyacyl-CoA dehydratase (3-hydroxyhexadecanoyl-CoA) | (S)-3-Hydroxyhexadecanoyl-CoA ⇌ H2O + Trans-Hexadec-2-enoyl-CoA | cytosol | 4.2.1.74 | WP_008376352.1 or WP_008377407.1 or WP_008378160.1 or WP_008378322.1 or WP_008378630.1 or WP_008378877.1 or WP_008380761.1 or WP_081604339.1 | -
Acyl-CoA dehydrogenase (hexadecanoyl-CoA) | FAD + Palmitoyl-CoA (n-C16:0CoA) ⇌ FADH2 + Trans-Hexadec-2-enoyl-CoA | cytosol | 1.3.99.3 | WP_008376339.1 or WP_008377191.1 or WP_008377421.1 or WP_008379444.1 or WP_008379598.1 or WP_008380386.1 | -
3-cis-2-trans-enoyl-CoA isomerase | Hexadecenoyl-CoA (n-C16:1CoA) ⇌ Trans-Hexadec-2-enoyl-CoA | cytosol | 5.3.3.8 | WP_008376352.1 or WP_008378160.1 or WP_008378322.1 or WP_008378630.1 or WP_008378877.1 or WP_081604339.1 | -
3-hydroxyacyl-CoA dehydrogenase (3-oxohexadecanoyl-CoA) | (S)-3-Hydroxyhexadecanoyl-CoA + NAD+ → 3-Oxohexadecanoyl-CoA + H+ + NADH | cytosol | 1.1.1.35 | WP_040519586.1 | -
Acetyl-CoA carboxylase | Acetyl-CoA + ATP + Bicarbonate → ADP + H+ + Malonyl-CoA + Phosphate | cytosol | 6.4.1.2 | - | -
Malonyl-CoA-ACP transacylase | Acyl carrier protein + Malonyl-CoA ⇌ CoA + Malonyl-[acyl-carrier protein] | cytosol | 2.3.1.86 | WP_008376881.1 | -
Acyl-CoA dehydrogenase (dodecanoyl-CoA) | Dodecanoyl-CoA (n-C12:0CoA) + FAD → Trans-Dodec-2-enoyl-CoA + FADH2 | cytosol | 1.3.99.3 | WP_008376339.1 or WP_008377191.1 or WP_008377421.1 or WP_008379444.1 or WP_008379598.1 or WP_008380386.1 | -
3-hydroxyacyl-CoA dehydratase (3-hydroxydodecanoyl-CoA) | (S)-3-Hydroxydodecanoyl-CoA ⇌ Trans-Dodec-2-enoyl-CoA + H2O | cytosol | 4.2.1.74 | WP_008376352.1 or WP_008378160.1 or WP_008378322.1 or WP_008378630.1 or WP_008378877.1 or WP_081604339.1 | -
Acyl-CoA dehydrogenase (octadecanoyl-CoA) | FAD + Stearoyl-CoA (n-C18:0CoA) ⇌ FADH2 + Trans-Octadec-2-enoyl-CoA | cytosol | - | WP_008376339.1 or WP_008377191.1 or WP_008377421.1 or WP_008379444.1 or WP_008379598.1 or WP_008380386.1 | -
3-cis-2-trans-enoyl-CoA isomerase | Octadecenoyl-CoA (n-C18:1CoA) ⇌ Trans-Octadec-2-enoyl-CoA | cytosol | 5.3.3.8 | WP_008376352.1 or WP_008378160.1 or WP_008378322.1 or WP_008378630.1 or WP_008378877.1 or WP_081604339.1 | -
3-hydroxyacyl-CoA dehydratase (3-hydroxyoctadecanoyl-CoA) | (S)-3-Hydroxyoctadecanoyl-CoA ⇌ H2O + Trans-Octadec-2-enoyl-CoA | cytosol | 4.2.1.134 | WP_008376352.1 or WP_008378160.1 or WP_008378322.1 or WP_008378630.1 or WP_008378877.1 or WP_081604339.1 | -
3-hydroxyacyl-CoA dehydrogenase (3-oxooctadecanoyl-CoA), peroxisomal | 3-Oxooctadecanoyl-CoA + H+ + NADH ⇌ (S)-3-Hydroxyoctadecanoyl-CoA + NAD+ | cytosol | 1.1.1.35 | WP_008379633.1 | -
Acetyl-CoA C-acyltransferase (decanoyl-CoA) (r) | 3-Oxododecanoyl-CoA + CoA → Acetyl-CoA + Decanoyl-CoA (n-C10:0CoA) | cytosol | 2.3.1.9 | WP_006897083.1 or WP_008376134.1 or WP_008376774.1 or WP_008379327.1 or WP_040519545.1 | -
3-hydroxyacyl-CoA dehydrogenase (3-oxododecanoyl-CoA) | 3-Oxododecanoyl-CoA + H+ + NADH ⇌ (S)-3-Hydroxydodecanoyl-CoA + NAD+ | cytosol | 1.1.1.35 | WP_008379633.1 | -
3-hydroxyacyl-CoA dehydrogenase (3-oxododecanoyl-CoA) | (S)-3-Hydroxydodecanoyl-CoA + NAD+ → 3-Oxododecanoyl-CoA + H+ + NADH | cytosol | 1.1.1.35 | WP_040519586.1 | -

Genes: WP_006897083.1, WP_008376134.1, WP_008376333.1, WP_008376774.1, WP_008378768.1, WP_008379327.1, WP_008380384.1, WP_040519545.1, WP_008376339.1, WP_008377191.1, WP_008377421.1, WP_008378285.1, WP_008379444.1, WP_008379598.1, WP_008380386.1, WP_008376352.1, WP_008378160.1, WP_008378322.1, WP_008378630.1, WP_008378877.1, WP_081604339.1, WP_008377407.1, WP_008380761.1, WP_008379633.1, WP_040519586.1, WP_008376881.1